Galactose metabolism in Photobacterium phosphoreum
Subsystem of Photobacterium_phosphoreum_S17_bc13__testmultiplegenomes.RAST.fbamodel (TheMEMOLab/SalmonMicrobialGenomeAtlas_SMGA), a genome-scale metabolic model of Photobacterium phosphoreum. It holds 12 reactions and 16 genes.
The model file names no subsystems; reactions are grouped by the subsystem or pathway that their identifiers have in BiGG, VMH, KEGG or MetaCyc, so a group may be only a fragment of its pathway.

reaction | equation | compartment | EC | gene rule | PMID
rxn02314_c0: ATP:D-tagatose-6-phosphate 1-phosphotransferase | ATP + D-Tagatose 6-phosphate <=> ADP + H+ + D-Tagatose 1,6-biphosphate | cytosol_0 | 2.7.1.11, 2.7.1.144, 2.7.1.56 | Photobacterium_phosphoreum_S17_bc13__testmultiplegenomes.RAST.CDS.1843 | -
rxn00787_c0: D tagatose 1 6 bisphosphate D glyceraldehyde 3 phosphate lyase glycerone phosphate forming | D-Tagatose 1,6-biphosphate <=> Glycerone-phosphate + Glyceraldehyde3-phosphate | cytosol_0 | 4.1.2.40 | Photobacterium_phosphoreum_S17_bc13__testmultiplegenomes.RAST.CDS.3123 or (Photobacterium_phosphoreum_S17_bc13__testmultiplegenomes.RAST.CDS.3372 or Photobacterium_phosphoreum_S17_bc13__testmultiplegenomes.RAST.CDS.3371) | -
rxn00214_c0: UDPglucose 4-epimerase | UDP-glucose <=> UDP-galactose | cytosol_0 | 5.1.3.2 | Photobacterium_phosphoreum_S17_bc13__testmultiplegenomes.RAST.CDS.3911 or Photobacterium_phosphoreum_S17_bc13__testmultiplegenomes.RAST.CDS.4268 or Photobacterium_phosphoreum_S17_bc13__testmultiplegenomes.RAST.CDS.4267 | -
rxn00701_c0: UDPglucose:alpha-D-galactose-1-phosphate uridylyltransferase | UDP-glucose + D-Galactose 1-phosphate <=> UDP-galactose + Glucose-1-phosphate | cytosol_0 | 2.7.7.12 | Photobacterium_phosphoreum_S17_bc13__testmultiplegenomes.RAST.CDS.830 | -
rxn06934_c0: Protein-N(pai)-phosphohistidine:sugar N(pai)-phosphotransferase | Dulcose + Protein N-pros-phosphohistidine <=> Galactitol 1-phosphate + Protein histidine | cytosol_0 | 2.7.1.69 | Photobacterium_phosphoreum_S17_bc13__testmultiplegenomes.RAST.CDS.3931 or (Photobacterium_phosphoreum_S17_bc13__testmultiplegenomes.RAST.CDS.3931 or Photobacterium_phosphoreum_S17_bc13__testmultiplegenomes.RAST.CDS.3244 or Photobacterium_phosphoreum_S17_bc13__testmultiplegenomes.RAST.CDS.1311) or Photobacterium_phosphoreum_S17_bc13__testmultiplegenomes.RAST.CDS.4058 | -
rxn03504_c0: N-Acetyl-D-galactosamine 6-phosphate amidohydrolase | H2O + N-Acetyl-D-galactosamine 6-phosphate <=> Acetate + D-Galactosamine 6-phosphate | cytosol_0 | 3.5.1.25 | Photobacterium_phosphoreum_S17_bc13__testmultiplegenomes.RAST.CDS.3785 or Photobacterium_phosphoreum_S17_bc13__testmultiplegenomes.RAST.CDS.3378 | -
rxn02596_c0: a-galactosidase (stachyose) | H2O + Stachyose => Galactose + Melitose | cytosol_0 | 3.2.1.22 | Photobacterium_phosphoreum_S17_bc13__testmultiplegenomes.RAST.CDS.4699 | -
rxn00817_c0: melibiose galactohydrolase | H2O + Melibiose <=> D-Glucose + Galactose | cytosol_0 | 3.2.1.22 | Photobacterium_phosphoreum_S17_bc13__testmultiplegenomes.RAST.CDS.4699 | -
rxn00808_c0: ATP:D-galactose 1-phosphotransferase | ATP + Galactose => ADP + H+ + D-Galactose 1-phosphate | cytosol_0 | 2.7.1.6 | Photobacterium_phosphoreum_S17_bc13__testmultiplegenomes.RAST.CDS.829 | -
rxn00355_c0: UTP alpha D galactose 1 phosphate uridylyltransferase | UTP + D-Galactose 1-phosphate => PPi + UDP-galactose | cytosol_0 | 2.7.7.10 | Photobacterium_phosphoreum_S17_bc13__testmultiplegenomes.RAST.CDS.830 | -
rxn00818_c0: Raffinose galactohydrolase | H2O + Melitose => Sucrose + Galactose | cytosol_0 | 3.2.1.22 | Photobacterium_phosphoreum_S17_bc13__testmultiplegenomes.RAST.CDS.4699 | -
rxn03838_c0: rxn03838 | H2O + Manninotriose => Galactose + Melibiose | cytosol_0 | 3.2.1.22 | Photobacterium_phosphoreum_S17_bc13__testmultiplegenomes.RAST.CDS.4699 | -